One subsystem of 7998 (GEMsforTrophicLevels), a genome-scale metabolic model of Ictalurus punctatus: 7 reactions and 6 genes.

reaction | equation | compartment | EC | gene rule | PMID
HMR_8744 | H2O + thiamin-PP -> H+ + Pi + thiamin-P | mitochondria | - | ENSIPUG00000012672 | -
HMR_4204 | ATP + thiamin -> AMP + H+ + thiamin-PP | cytosol | 2.7.6.2 | ENSIPUG00000013460 | -
HMR_4206 | ATP + thiamin-PP -> ADP + thiamin-PPP | cytosol | 2.7.6.2 | ENSIPUG00000013460 | -
HMR_4207 | H2O + thiamin-PPP -> H+ + Pi + thiamin-PP | cytosol | 3.6.1.28 | ENSIPUG00000008058 | -
HMR_4208 | H2O + thiamin-PP -> H+ + Pi + thiamin-P | cytosol | 3.6.1.15 | ENSIPUG00000012672 | -
HMR_8748 | H2O + thiamin-P -> Pi + thiamin | cytosol | - | - | -
HMR_8746 | H+ + pyruvate + thiamin-PP -> 2-(alpha-hydroxyethyl)thiamine-diphosphate + CO2 | cytosol | 1.2.4.1 | (ENSIPUG00000014101 or ENSIPUG00000021329) and ENSIPUG00000010279 | -

Genes: ENSIPUG00000013460, ENSIPUG00000008058, ENSIPUG00000012672, ENSIPUG00000014101, ENSIPUG00000021329, ENSIPUG00000010279

Subsystem: Thiamine metabolism